MDP0000403580 targets (part 1 of 3)
Malus domestica, PlantRegMap

Method: promoter scan with the factor's binding motif, no further support

Genes with the motif in their promoter (5739):
MDP0000315677, MDP0000221637, MDP0000240415, MDP0000235606, MDP0000871409, MDP0000244982, MDP0000134601, MDP0000223032, MDP0000318276, MDP0000533318, MDP0000274063, MDP0000262639, MDP0000594960, MDP0000275553, MDP0000297105, MDP0000291264, MDP0000327126, MDP0000025413, MDP0000458331, MDP0000123104, MDP0000157712, MDP0000163580, MDP0000407301, MDP0000366530, MDP0000718454,
MDP0000233751, MDP0000266680, MDP0000247562, MDP0000272106, MDP0000453514, MDP0000810732, MDP0000243701, MDP0000222195, MDP0000250967, MDP0000738303, MDP0000389902, MDP0000163836, MDP0000144861, MDP0000489578, MDP0000182231, MDP0000216826, MDP0000636632, MDP0000695501, MDP0000216825, MDP0000293164, MDP0000250862, MDP0000125463, MDP0000284557, MDP0000167309, MDP0000218073,
MDP0000318603, MDP0000859609, MDP0000121461, MDP0000265418, MDP0000415407, MDP0000216679, MDP0000248017, MDP0000297448, MDP0000309239, MDP0000314866, MDP0000934607, MDP0000336888, MDP0000486156, MDP0000260408, MDP0000179251, MDP0000801571, MDP0000298711, MDP0000295593, MDP0000563591, MDP0000235846, MDP0000237668, MDP0000311287, MDP0000633462, MDP0000244986, MDP0000170418,
MDP0000253264, MDP0000159548, MDP0000273242, MDP0000164179, MDP0000779773, MDP0000239496, MDP0000155207, MDP0000166159, MDP0000585014, MDP0000770872, MDP0000179423, MDP0000306580, MDP0000120649, MDP0000797782, MDP0000273754, MDP0000165341, MDP0000014365, MDP0000881293, MDP0000161505, MDP0000293856, MDP0000413760, MDP0000202143, MDP0000813084, MDP0000619436, MDP0000141615,
MDP0000801378, MDP0000904458, MDP0000795431, MDP0000171563, MDP0000492744, MDP0000573228, MDP0000281059, MDP0000279862, MDP0000433548, MDP0000246894, MDP0000188310, MDP0000244239, MDP0000260770, MDP0000226786, MDP0000276894, MDP0000297634, MDP0000126351, MDP0000807780, MDP0000171689, MDP0000485866, MDP0000623851, MDP0000254069, MDP0000263576, MDP0000294359, MDP0000270565,
MDP0000902285, MDP0000216026, MDP0000580803, MDP0000126108, MDP0000202431, MDP0000284049, MDP0000237553, MDP0000234203, MDP0000263882, MDP0000686137, MDP0000121783, MDP0000209871, MDP0000476376, MDP0000134679, MDP0000304527, MDP0000207571, MDP0000231643, MDP0000235360, MDP0000786226, MDP0000747140, MDP0000293395, MDP0000136601, MDP0000165865, MDP0000263431, MDP0000779795,
MDP0000757436, MDP0000951463, MDP0000237398, MDP0000234503, MDP0000507969, MDP0000298778, MDP0000339689, MDP0000181381, MDP0000140187, MDP0000872167, MDP0000308194, MDP0000214365, MDP0000163346, MDP0000139526, MDP0000136030, MDP0000759612, MDP0000149346, MDP0000173924, MDP0000208220, MDP0000249582, MDP0000303750, MDP0000300726, MDP0000317779, MDP0000225672, MDP0000227429,
MDP0000253371, MDP0000152390, MDP0000040235, MDP0000210372, MDP0000227626, MDP0000215770, MDP0000165749, MDP0000169407, MDP0000402954, MDP0000181401, MDP0000755036, MDP0000182020, MDP0000766517, MDP0000322576, MDP0000551921, MDP0000173679, MDP0000183112, MDP0000271269, MDP0000143487, MDP0000549344, MDP0000209431, MDP0000744833, MDP0000365159, MDP0000219584, MDP0000211581,
MDP0000217005, MDP0000190508, MDP0000253721, MDP0000165448, MDP0000288728, MDP0000272253, MDP0000850569, MDP0000308025, MDP0000256650, MDP0000209590, MDP0000301908, MDP0000625647, MDP0000230258, MDP0000146276, MDP0000780773, MDP0000652278, MDP0000499527, MDP0000197624, MDP0000187697, MDP0000851580, MDP0000528470, MDP0000224489, MDP0000524742, MDP0000125344, MDP0000186841,
MDP0000168203, MDP0000129677, MDP0000908969, MDP0000835036, MDP0000321952, MDP0000282976, MDP0000271291, MDP0000223015, MDP0000908881, MDP0000258780, MDP0000493881, MDP0000147137, MDP0000430527, MDP0000252706, MDP0000128281, MDP0000124674, MDP0000379813, MDP0000893289, MDP0000263016, MDP0000583305, MDP0000309677, MDP0000189486, MDP0000759227, MDP0000856185, MDP0000227115,
MDP0000135974, MDP0000347315, MDP0000566593, MDP0000193819, MDP0000239443, MDP0000732207, MDP0000619261, MDP0000286851, MDP0000446955, MDP0000225094, MDP0000251418, MDP0000785886, MDP0000138835, MDP0000124089, MDP0000256593, MDP0000161194, MDP0000311341, MDP0000280385, MDP0000617871, MDP0000200696, MDP0000148840, MDP0000431602, MDP0000320408, MDP0000843015, MDP0000184606,
MDP0000331764, MDP0000740695, MDP0000300496, MDP0000301610, MDP0000179520, MDP0000277095, MDP0000239775, MDP0000364205, MDP0000230446, MDP0000125673, MDP0000202291, MDP0000142814, MDP0000508809, MDP0000200340, MDP0000678218, MDP0000262630, MDP0000373890, MDP0000680893, MDP0000250568, MDP0000712699, MDP0000186553, MDP0000241557, MDP0000295258, MDP0000159620, MDP0000247878,
MDP0000256276, MDP0000536442, MDP0000909996, MDP0000199921, MDP0000657246, MDP0000149474, MDP0000119433, MDP0000299245, MDP0000135827, MDP0000257539, MDP0000865807, MDP0000375136, MDP0000158669, MDP0000257298, MDP0000449818, MDP0000171509, MDP0000248430, MDP0000304469, MDP0000303054, MDP0000199896, MDP0000224466, MDP0000770759, MDP0000529313, MDP0000244993, MDP0000199531,
MDP0000138039, MDP0000308433, MDP0000282760, MDP0000236306, MDP0000159765, MDP0000302761, MDP0000262759, MDP0000213169, MDP0000180538, MDP0000541805, MDP0000185254, MDP0000157809, MDP0000557431, MDP0000796252, MDP0000206784, MDP0000140589, MDP0000471520, MDP0000151748, MDP0000711904, MDP0000177928, MDP0000209362, MDP0000294096, MDP0000232774, MDP0000461299, MDP0000244495,
MDP0000543445, MDP0000248635, MDP0000617021, MDP0000146979, MDP0000240534, MDP0000321072, MDP0000169113, MDP0000320213, MDP0000688928, MDP0000195460, MDP0000333167, MDP0000268566, MDP0000911785, MDP0000131577, MDP0000296061, MDP0000768644, MDP0000170374, MDP0000308076, MDP0000323356, MDP0000179719, MDP0000607841, MDP0000295965, MDP0000137383, MDP0000221672, MDP0000799518,
MDP0000231318, MDP0000289424, MDP0000185846, MDP0000269091, MDP0000414895, MDP0000216281, MDP0000343460, MDP0000187362, MDP0000222486, MDP0000596289, MDP0000182445, MDP0000708034, MDP0000617459, MDP0000165699, MDP0000793302, MDP0000436999, MDP0000147719, MDP0000849519, MDP0000129970, MDP0000319553, MDP0000289460, MDP0000307703, MDP0000135021, MDP0000138743, MDP0000264119,
MDP0000216107, MDP0000864626, MDP0000486957, MDP0000164620, MDP0000173406, MDP0000254462, MDP0000182331, MDP0000292481, MDP0000305209, MDP0000849514, MDP0000163924, MDP0000739929, MDP0000297069, MDP0000310992, MDP0000772371, MDP0000795573, MDP0000231153, MDP0000211981, MDP0000132058, MDP0000331380, MDP0000132990, MDP0000371724, MDP0000194989, MDP0000929882, MDP0000131655,
MDP0000312701, MDP0000744614, MDP0000205957, MDP0000163088, MDP0000282032, MDP0000558221, MDP0000232797, MDP0000306344, MDP0000154297, MDP0000297120, MDP0000701734, MDP0000187830, MDP0000213448, MDP0000794077, MDP0000188935, MDP0000242456, MDP0000401001, MDP0000234006, MDP0000470693, MDP0000232453, MDP0000421679, MDP0000152903, MDP0000252254, MDP0000298240, MDP0000167161,
MDP0000158480, MDP0000281883, MDP0000299519, MDP0000537549, MDP0000189681, MDP0000173686, MDP0000665070, MDP0000153123, MDP0000144348, MDP0000268869, MDP0000215288, MDP0000024850, MDP0000157072, MDP0000225404, MDP0000309772, MDP0000253620, MDP0000279409, MDP0000158933, MDP0000293580, MDP0000360830, MDP0000282752, MDP0000208970, MDP0000140151, MDP0000170189, MDP0000486223,
MDP0000178814, MDP0000300617, MDP0000137420, MDP0000881763, MDP0000869939, MDP0000290004, MDP0000153354, MDP0000147034, MDP0000138356, MDP0000203733, MDP0000734535, MDP0000258402, MDP0000726012, MDP0000722559, MDP0000241310, MDP0000148832, MDP0000305249, MDP0000325746, MDP0000581262, MDP0000667654, MDP0000718434, MDP0000141678, MDP0000818374, MDP0000185643, MDP0000240744,
MDP0000240888, MDP0000180879, MDP0000134605, MDP0000297449, MDP0000120367, MDP0000871016, MDP0000186226, MDP0000359475, MDP0000650389, MDP0000707798, MDP0000321774, MDP0000131249, MDP0000516578, MDP0000123825, MDP0000780622, MDP0000286465, MDP0000166302, MDP0000191541, MDP0000318348, MDP0000635945, MDP0000180382, MDP0000162763, MDP0000899206, MDP0000490200, MDP0000909697,
MDP0000274062, MDP0000138963, MDP0000243726, MDP0000470500, MDP0000233293, MDP0000297900, MDP0000305034, MDP0000789873, MDP0000055896, MDP0000161375, MDP0000629527, MDP0000467241, MDP0000010661, MDP0000150490, MDP0000707429, MDP0000255229, MDP0000157499, MDP0000823251, MDP0000188919, MDP0000308165, MDP0000322329, MDP0000927246, MDP0000217467, MDP0000836363, MDP0000319418,
MDP0000286854, MDP0000653678, MDP0000912144, MDP0000166224, MDP0000268909, MDP0000169812, MDP0000342113, MDP0000613304, MDP0000235028, MDP0000255694, MDP0000500732, MDP0000462880, MDP0000312613, MDP0000291399, MDP0000269100, MDP0000809360, MDP0000270524, MDP0000667377, MDP0000292425, MDP0000744814, MDP0000211439, MDP0000132504, MDP0000231620, MDP0000288413, MDP0000175138,
MDP0000165946, MDP0000282166, MDP0000168932, MDP0000144652, MDP0000318032, MDP0000228424, MDP0000283559, MDP0000220519, MDP0000296907, MDP0000270412, MDP0000313480, MDP0000290971, MDP0000480031, MDP0000301516, MDP0000706005, MDP0000183478, MDP0000433881, MDP0000170865, MDP0000294759, MDP0000253802, MDP0000524677, MDP0000200771, MDP0000273669, MDP0000201574, MDP0000284488,
MDP0000291481, MDP0000216269, MDP0000805749, MDP0000149663, MDP0000407802, MDP0000244793, MDP0000152120, MDP0000278555, MDP0000260303, MDP0000808773, MDP0000268526, MDP0000223486, MDP0000194672, MDP0000225251, MDP0000226868, MDP0000855204, MDP0000757636, MDP0000525527, MDP0000170857, MDP0000301135, MDP0000315537, MDP0000866489, MDP0000338338, MDP0000140220, MDP0000588168,
MDP0000866499, MDP0000159869, MDP0000316587, MDP0000152400, MDP0000230636, MDP0000425190, MDP0000906077, MDP0000383765, MDP0000349101, MDP0000453139, MDP0000317853, MDP0000221589, MDP0000133157, MDP0000173856, MDP0000297622, MDP0000315172, MDP0000363200, MDP0000285880, MDP0000294108, MDP0000257015, MDP0000399562, MDP0000286040, MDP0000856348, MDP0000464941, MDP0000171628,
MDP0000507934, MDP0000258644, MDP0000204896, MDP0000278705, MDP0000320356, MDP0000293188, MDP0000232805, MDP0000848538, MDP0000138293, MDP0000320212, MDP0000379288, MDP0000262987, MDP0000201554, MDP0000230169, MDP0000175433, MDP0000142676, MDP0000314031, MDP0000162939, MDP0000548560, MDP0000247088, MDP0000757883, MDP0000278543, MDP0000119866, MDP0000310751, MDP0000163822,
MDP0000120172, MDP0000193810, MDP0000317599, MDP0000122842, MDP0000294124, MDP0000202280, MDP0000235417, MDP0000242599, MDP0000353180, MDP0000637996, MDP0000311705, MDP0000134558, MDP0000753637, MDP0000123659, MDP0000250217, MDP0000220272, MDP0000135235, MDP0000282894, MDP0000288212, MDP0000264714, MDP0000357857, MDP0000174282, MDP0000256057, MDP0000298546, MDP0000300667,
MDP0000941885, MDP0000167979, MDP0000256989, MDP0000322202, MDP0000320719, MDP0000189736, MDP0000225033, MDP0000262762, MDP0000126389, MDP0000299243, MDP0000234914, MDP0000221561, MDP0000297146, MDP0000384846, MDP0000147415, MDP0000673363, MDP0000204437, MDP0000176668, MDP0000244851, MDP0000143696, MDP0000255970, MDP0000250399, MDP0000275252, MDP0000273872, MDP0000310003,
MDP0000239727, MDP0000149385, MDP0000145554, MDP0000306976, MDP0000718177, MDP0000499050, MDP0000438765, MDP0000721581, MDP0000252943, MDP0000657423, MDP0000163493, MDP0000235736, MDP0000667375, MDP0000250936, MDP0000555376, MDP0000462161, MDP0000220163, MDP0000266286, MDP0000138172, MDP0000495887, MDP0000928225, MDP0000216605, MDP0000300363, MDP0000226755, MDP0000341357,
MDP0000821787, MDP0000232713, MDP0000222098, MDP0000287053, MDP0000524262, MDP0000662304, MDP0000573176, MDP0000177654, MDP0000149850, MDP0000147542, MDP0000454047, MDP0000652722, MDP0000307339, MDP0000250257, MDP0000905316, MDP0000236580, MDP0000133164, MDP0000783350, MDP0000195743, MDP0000624780, MDP0000802300, MDP0000711254, MDP0000663723, MDP0000284750, MDP0000243587,
MDP0000224162, MDP0000228065, MDP0000229876, MDP0000238689, MDP0000189373, MDP0000198534, MDP0000276227, MDP0000795548, MDP0000791215, MDP0000285484, MDP0000314465, MDP0000680057, MDP0000674418, MDP0000312519, MDP0000248299, MDP0000202473, MDP0000846070, MDP0000339332, MDP0000189972, MDP0000286340, MDP0000200232, MDP0000677411, MDP0000271126, MDP0000293156, MDP0000530789,
MDP0000295931, MDP0000402214, MDP0000299568, MDP0000253900, MDP0000218166, MDP0000150310, MDP0000794800, MDP0000198340, MDP0000164767, MDP0000122452, MDP0000413382, MDP0000942775, MDP0000289556, MDP0000783034, MDP0000277499, MDP0000875481, MDP0000871896, MDP0000243222, MDP0000207080, MDP0000124927, MDP0000204623, MDP0000259940, MDP0000648216, MDP0000156544, MDP0000179980,
MDP0000193532, MDP0000210087, MDP0000144960, MDP0000224125, MDP0000316801, MDP0000188637, MDP0000865896, MDP0000450792, MDP0000301965, MDP0000160541, MDP0000870778, MDP0000215259, MDP0000299680, MDP0000351497, MDP0000237000, MDP0000501425, MDP0000274920, MDP0000441088, MDP0000951822, MDP0000895339, MDP0000813995, MDP0000275899, MDP0000922723, MDP0000811981, MDP0000808291,
MDP0000705053, MDP0000730693, MDP0000292556, MDP0000878300, MDP0000895313, MDP0000258414, MDP0000557876, MDP0000258953, MDP0000192979, MDP0000164958, MDP0000135482, MDP0000283129, MDP0000227943, MDP0000354087, MDP0000875522, MDP0000159186, MDP0000205890, MDP0000125731, MDP0000315197, MDP0000211810, MDP0000643216, MDP0000161398, MDP0000225180, MDP0000284946, MDP0000376600,
MDP0000283297, MDP0000279566, MDP0000460288, MDP0000315206, MDP0000170167, MDP0000544538, MDP0000192092, MDP0000242500, MDP0000871656, MDP0000204575, MDP0000195705, MDP0000786388, MDP0000283359, MDP0000257928, MDP0000410663, MDP0000713045, MDP0000206692, MDP0000292621, MDP0000190280, MDP0000149168, MDP0000744772, MDP0000245176, MDP0000424218, MDP0000267682, MDP0000170317,
MDP0000677634, MDP0000270146, MDP0000193696, MDP0000300519, MDP0000925483, MDP0000130060, MDP0000163852, MDP0000150764, MDP0000770666, MDP0000296372, MDP0000424620, MDP0000287798, MDP0000311255, MDP0000224851, MDP0000275503, MDP0000312564, MDP0000319512, MDP0000318431, MDP0000329192, MDP0000122039, MDP0000143945, MDP0000259153, MDP0000319753, MDP0000337777, MDP0000310038,
MDP0000190066, MDP0000315743, MDP0000195990, MDP0000221204, MDP0000245808, MDP0000181524, MDP0000478464, MDP0000119634, MDP0000156376, MDP0000143163, MDP0000138400, MDP0000739149, MDP0000313605, MDP0000314074, MDP0000574459, MDP0000121625, MDP0000127005, MDP0000200219, MDP0000376155, MDP0000250529, MDP0000818940, MDP0000204182, MDP0000293456, MDP0000222270, MDP0000264604,
MDP0000426097, MDP0000281355, MDP0000284572, MDP0000245017, MDP0000641978, MDP0000376407, MDP0000287566, MDP0000386840, MDP0000164478, MDP0000257467, MDP0000142785, MDP0000134566, MDP0000673491, MDP0000137972, MDP0000804946, MDP0000274850, MDP0000220392, MDP0000767560, MDP0000316607, MDP0000770775, MDP0000150051, MDP0000795580, MDP0000292187, MDP0000905600, MDP0000736035,
MDP0000132639, MDP0000177717, MDP0000418416, MDP0000287183, MDP0000843033, MDP0000614155, MDP0000245016, MDP0000935671, MDP0000551492, MDP0000183717, MDP0000431203, MDP0000565693, MDP0000303455, MDP0000159273, MDP0000127521, MDP0000888428, MDP0000170863, MDP0000208365, MDP0000852747, MDP0000122563, MDP0000403352, MDP0000137366, MDP0000887768, MDP0000218122, MDP0000264879,
MDP0000275865, MDP0000240766, MDP0000929496, MDP0000180995, MDP0000605712, MDP0000228611, MDP0000647569, MDP0000122451, MDP0000268731, MDP0000402781, MDP0000303737, MDP0000274560, MDP0000241821, MDP0000215990, MDP0000224509, MDP0000127858, MDP0000322057, MDP0000448621, MDP0000619285, MDP0000243858, MDP0000456271, MDP0000124719, MDP0000530198, MDP0000561556, MDP0000185820,
MDP0000319700, MDP0000846147, MDP0000791267, MDP0000347332, MDP0000200455, MDP0000275804, MDP0000193095, MDP0000424118, MDP0000885639, MDP0000130679, MDP0000312973, MDP0000025145, MDP0000318809, MDP0000313224, MDP0000632951, MDP0000182066, MDP0000161033, MDP0000134899, MDP0000161757, MDP0000848732, MDP0000597190, MDP0000074103, MDP0000275765, MDP0000467244, MDP0000497724,
MDP0000146914, MDP0000326727, MDP0000222668, MDP0000463259, MDP0000154184, MDP0000270142, MDP0000630691, MDP0000438030, MDP0000189718, MDP0000317977, MDP0000240852, MDP0000157387, MDP0000275704, MDP0000319486, MDP0000419945, MDP0000235932, MDP0000153556, MDP0000660290, MDP0000234147, MDP0000143004, MDP0000199371, MDP0000258329, MDP0000786166, MDP0000247842, MDP0000895488,
MDP0000320123, MDP0000633537, MDP0000231826, MDP0000124406, MDP0000446336, MDP0000145760, MDP0000245659, MDP0000247204, MDP0000199983, MDP0000260375, MDP0000559482, MDP0000325082, MDP0000670457, MDP0000186783, MDP0000498615, MDP0000351627, MDP0000213102, MDP0000233229, MDP0000124963, MDP0000261236, MDP0000197348, MDP0000128438, MDP0000249264, MDP0000320196, MDP0000239503,
MDP0000128464, MDP0000145752, MDP0000261842, MDP0000191663, MDP0000200608, MDP0000182885, MDP0000517955, MDP0000132671, MDP0000413933, MDP0000127085, MDP0000203391, MDP0000659790, MDP0000700452, MDP0000863900, MDP0000244480, MDP0000377232, MDP0000305986, MDP0000273398, MDP0000246484, MDP0000282341, MDP0000228738, MDP0000203157, MDP0000130707, MDP0000175925, MDP0000269956,
MDP0000145511, MDP0000282658, MDP0000184002, MDP0000722863, MDP0000948645, MDP0000306261, MDP0000243196, MDP0000148535, MDP0000318876, MDP0000798169, MDP0000218980, MDP0000258904, MDP0000288253, MDP0000161842, MDP0000187988, MDP0000685116, MDP0000224635, MDP0000199343, MDP0000321984, MDP0000634630, MDP0000171686, MDP0000243419, MDP0000674514, MDP0000126831, MDP0000396778,
MDP0000525980, MDP0000758868, MDP0000362891, MDP0000855720, MDP0000210494, MDP0000123455, MDP0000243505, MDP0000697140, MDP0000208929, MDP0000517914, MDP0000461300, MDP0000319763, MDP0000175610, MDP0000151457, MDP0000282421, MDP0000134906, MDP0000261331, MDP0000222389, MDP0000260092, MDP0000476444, MDP0000287349, MDP0000411586, MDP0000483979, MDP0000208585, MDP0000234561,
MDP0000313066, MDP0000248086, MDP0000133066, MDP0000163645, MDP0000269414, MDP0000408297, MDP0000291916, MDP0000146605, MDP0000615281, MDP0000233460, MDP0000125466, MDP0000245209, MDP0000655892, MDP0000158855, MDP0000145323, MDP0000219689, MDP0000264868, MDP0000305772, MDP0000462149, MDP0000193753, MDP0000265671, MDP0000237978, MDP0000316249, MDP0000155205, MDP0000519630,
MDP0000222924, MDP0000571954, MDP0000771573, MDP0000207762, MDP0000415972, MDP0000226700, MDP0000296599, MDP0000217739, MDP0000342671, MDP0000589518, MDP0000220589, MDP0000118904, MDP0000323121, MDP0000130825, MDP0000153587, MDP0000033287, MDP0000202258, MDP0000141448, MDP0000044356, MDP0000307634, MDP0000913810, MDP0000250138, MDP0000418193, MDP0000789845, MDP0000659978,
MDP0000565195, MDP0000185238, MDP0000286298, MDP0000267478, MDP0000191584, MDP0000397164, MDP0000288977, MDP0000295137, MDP0000157560, MDP0000199325, MDP0000716501, MDP0000148985, MDP0000262290, MDP0000191488, MDP0000301199, MDP0000303112, MDP0000161691, MDP0000319659, MDP0000250871, MDP0000131597, MDP0000312131, MDP0000161160, MDP0000135303, MDP0000291164, MDP0000280505,
MDP0000127498, MDP0000181419, MDP0000333140, MDP0000266102, MDP0000121043, MDP0000368098, MDP0000288719, MDP0000260541, MDP0000884053, MDP0000237441, MDP0000658649, MDP0000781533, MDP0000821699, MDP0000206910, MDP0000162583, MDP0000242193, MDP0000220141, MDP0000177219, MDP0000005892, MDP0000293203, MDP0000198602, MDP0000325723, MDP0000223683, MDP0000151939, MDP0000229869,
MDP0000250026, MDP0000671726, MDP0000166087, MDP0000321879, MDP0000640518, MDP0000202690, MDP0000138668, MDP0000335839, MDP0000156097, MDP0000200820, MDP0000248545, MDP0000425394, MDP0000218979, MDP0000146613, MDP0000131637, MDP0000457070, MDP0000504344, MDP0000242900, MDP0000235119, MDP0000298548, MDP0000296619, MDP0000245860, MDP0000221724, MDP0000258605, MDP0000184922,
MDP0000813278, MDP0000322466, MDP0000252256, MDP0000208718, MDP0000632574, MDP0000310392, MDP0000456821, MDP0000192468, MDP0000407711, MDP0000219014, MDP0000231147, MDP0000464755, MDP0000477621, MDP0000040259, MDP0000191609, MDP0000127758, MDP0000153782, MDP0000861390, MDP0000141076, MDP0000143844, MDP0000245842, MDP0000119818, MDP0000130594, MDP0000174644, MDP0000422409,
MDP0000511379, MDP0000235752, MDP0000136869, MDP0000243549, MDP0000274501, MDP0000245330, MDP0000296890, MDP0000419442, MDP0000523010, MDP0000939108, MDP0000763092, MDP0000313602, MDP0000257140, MDP0000406536, MDP0000662097, MDP0000124626, MDP0000268936, MDP0000170450, MDP0000303625, MDP0000715815, MDP0000213481, MDP0000516194, MDP0000243946, MDP0000220512, MDP0000525626,
MDP0000320110, MDP0000543224, MDP0000915041, MDP0000274084, MDP0000258604, MDP0000308938, MDP0000210865, MDP0000524438, MDP0000304468, MDP0000186967, MDP0000268085, MDP0000292205, MDP0000298245, MDP0000357718, MDP0000188873, MDP0000121657, MDP0000295921, MDP0000266334, MDP0000270759, MDP0000825981, MDP0000900422, MDP0000136727, MDP0000487911, MDP0000197509, MDP0000253709,
MDP0000287428, MDP0000135105, MDP0000165534, MDP0000904071, MDP0000321031, MDP0000319574, MDP0000254985, MDP0000170632, MDP0000069807, MDP0000281451, MDP0000597007, MDP0000323106, MDP0000779202, MDP0000191667, MDP0000943426, MDP0000174748, MDP0000827008, MDP0000761213, MDP0000186423, MDP0000342721, MDP0000193189, MDP0000176755, MDP0000399495, MDP0000232101, MDP0000218367,
MDP0000629767, MDP0000819132, MDP0000295841, MDP0000237742, MDP0000353819, MDP0000532342, MDP0000269476, MDP0000243393, MDP0000523959, MDP0000212634, MDP0000403124, MDP0000290964, MDP0000270398, MDP0000175835, MDP0000173425, MDP0000506823, MDP0000194146, MDP0000214891, MDP0000196402, MDP0000128061, MDP0000026750, MDP0000243404, MDP0000235548, MDP0000862091, MDP0000503044,
MDP0000290272, MDP0000269950, MDP0000478245, MDP0000138218, MDP0000286762, MDP0000168835, MDP0000205497, MDP0000771727, MDP0000437664, MDP0000131873, MDP0000448299, MDP0000290504, MDP0000232586, MDP0000803868, MDP0000293749, MDP0000850193, MDP0000280036, MDP0000300751, MDP0000881442, MDP0000321770, MDP0000822959, MDP0000217138, MDP0000410218, MDP0000294628, MDP0000240778,
MDP0000210893, MDP0000423722, MDP0000205699, MDP0000217510, MDP0000943529, MDP0000161987, MDP0000231923, MDP0000127732, MDP0000891902, MDP0000774395, MDP0000217406, MDP0000313727, MDP0000204514, MDP0000599121, MDP0000166195, MDP0000562257, MDP0000256949, MDP0000311033, MDP0000362676, MDP0000257135, MDP0000411998, MDP0000894622, MDP0000745681, MDP0000034798, MDP0000820365,
MDP0000574982, MDP0000267676, MDP0000699888, MDP0000207829, MDP0000122193, MDP0000172225, MDP0000313984, MDP0000478512, MDP0000330033, MDP0000856242, MDP0000145897, MDP0000675875, MDP0000395055, MDP0000270930, MDP0000256604, MDP0000191432, MDP0000269295, MDP0000523664, MDP0000140993, MDP0000519234, MDP0000430242, MDP0000940068, MDP0000229641, MDP0000201095, MDP0000298133,
MDP0000262625, MDP0000135030, MDP0000152719, MDP0000494715, MDP0000557377, MDP0000163572, MDP0000064350, MDP0000206753, MDP0000143629, MDP0000322060, MDP0000159933, MDP0000179769, MDP0000352140, MDP0000290937, MDP0000792008, MDP0000257309, MDP0000123092, MDP0000349342, MDP0000313787, MDP0000314776, MDP0000333266, MDP0000127993, MDP0000228658, MDP0000174843, MDP0000768445,
MDP0000211150, MDP0000182695, MDP0000729348, MDP0000132757, MDP0000316606, MDP0000308284, MDP0000475073, MDP0000292846, MDP0000356032, MDP0000519214, MDP0000197402, MDP0000219910, MDP0000828532, MDP0000795160, MDP0000135662, MDP0000251846, MDP0000065186, MDP0000162465, MDP0000211193, MDP0000195148, MDP0000524876, MDP0000622177, MDP0000401219, MDP0000479186, MDP0000403972,
MDP0000175377, MDP0000235597, MDP0000298156, MDP0000236521, MDP0000222708, MDP0000178931, MDP0000755364, MDP0000169428, MDP0000290990, MDP0000852479, MDP0000175650, MDP0000224176, MDP0000251070, MDP0000261327, MDP0000612264, MDP0000442867, MDP0000224484, MDP0000218729, MDP0000184045, MDP0000181941, MDP0000182253, MDP0000245451, MDP0000239617, MDP0000205433, MDP0000344348,
MDP0000306578, MDP0000154007, MDP0000220074, MDP0000167843, MDP0000687362, MDP0000831501, MDP0000164430, MDP0000462713, MDP0000157035, MDP0000151273, MDP0000224315, MDP0000178506, MDP0000198152, MDP0000788016, MDP0000238928, MDP0000236557, MDP0000604721, MDP0000323911, MDP0000283400, MDP0000319258, MDP0000349684, MDP0000231490, MDP0000157879, MDP0000291818, MDP0000825701,
MDP0000332388, MDP0000853654, MDP0000162584, MDP0000302701, MDP0000319618, MDP0000152703, MDP0000740574, MDP0000596598, MDP0000095375, MDP0000652348, MDP0000427750, MDP0000451242, MDP0000408509, MDP0000483301, MDP0000265007, MDP0000403091, MDP0000158215, MDP0000602556, MDP0000804970, MDP0000125021, MDP0000512175, MDP0000460020, MDP0000240315, MDP0000573939, MDP0000293097,
MDP0000321880, MDP0000710522, MDP0000604089, MDP0000207309, MDP0000709342, MDP0000320477, MDP0000214236, MDP0000880252, MDP0000950691, MDP0000273436, MDP0000124742, MDP0000256442, MDP0000607330, MDP0000286665, MDP0000916409, MDP0000134280, MDP0000388226, MDP0000899407, MDP0000310940, MDP0000293582, MDP0000159421, MDP0000280160, MDP0000643957, MDP0000439245, MDP0000587638,
MDP0000262664, MDP0000157654, MDP0000299045, MDP0000274441, MDP0000216692, MDP0000315289, MDP0000272716, MDP0000178426, MDP0000216946, MDP0000231714, MDP0000129532, MDP0000889223, MDP0000238099, MDP0000184300, MDP0000541757, MDP0000311911, MDP0000155154, MDP0000422473, MDP0000438728, MDP0000273839, MDP0000319263, MDP0000280809, MDP0000602139, MDP0000151362, MDP0000786620,
MDP0000138059, MDP0000270745, MDP0000523942, MDP0000230140, MDP0000287905, MDP0000305441, MDP0000142734, MDP0000940061, MDP0000237405, MDP0000558206, MDP0000242314, MDP0000134730, MDP0000243685, MDP0000697407, MDP0000207938, MDP0000309538, MDP0000143330, MDP0000124806, MDP0000570859, MDP0000668260, MDP0000069844, MDP0000507639, MDP0000123414, MDP0000505282, MDP0000227872,
MDP0000252130, MDP0000825884, MDP0000261180, MDP0000226063, MDP0000266172, MDP0000275997, MDP0000284187, MDP0000257200, MDP0000228713, MDP0000139392, MDP0000144202, MDP0000201714, MDP0000129882, MDP0000206889, MDP0000244857, MDP0000884993, MDP0000266119, MDP0000299465, MDP0000848905, MDP0000729404, MDP0000870123, MDP0000541780, MDP0000781200, MDP0000215780, MDP0000902642,
MDP0000463307, MDP0000158248, MDP0000173095, MDP0000169405, MDP0000901900, MDP0000121603, MDP0000262721, MDP0000930760, MDP0000527966, MDP0000945679, MDP0000279507, MDP0000286949, MDP0000447157, MDP0000520489, MDP0000278764, MDP0000288311, MDP0000905253, MDP0000284426, MDP0000499840, MDP0000622600, MDP0000288088, MDP0000264722, MDP0000301925, MDP0000320612, MDP0000303395,
MDP0000269158, MDP0000286448, MDP0000227189, MDP0000864511, MDP0000571121, MDP0000287109, MDP0000804895, MDP0000683492, MDP0000256231, MDP0000162579, MDP0000311698, MDP0000201487, MDP0000245257, MDP0000514035, MDP0000168076, MDP0000181802, MDP0000239973, MDP0000242235, MDP0000252746, MDP0000140520, MDP0000258215, MDP0000241271, MDP0000255530, MDP0000137991, MDP0000439248,
MDP0000262685, MDP0000756650, MDP0000169446, MDP0000757736, MDP0000168100, MDP0000133347, MDP0000328589, MDP0000121646, MDP0000135650, MDP0000286087, MDP0000300648, MDP0000694397, MDP0000343648, MDP0000294594, MDP0000893535, MDP0000164450, MDP0000239113, MDP0000134259, MDP0000928741, MDP0000213002, MDP0000319853, MDP0000711832, MDP0000300101, MDP0000291545, MDP0000222251,
MDP0000195013, MDP0000198740, MDP0000220099, MDP0000268332, MDP0000858936, MDP0000156016, MDP0000468026, MDP0000802622, MDP0000125821, MDP0000830882, MDP0000305676, MDP0000173749, MDP0000330032, MDP0000290457, MDP0000201766, MDP0000169338, MDP0000682282, MDP0000323425, MDP0000175861, MDP0000936198, MDP0000230482, MDP0000463846, MDP0000282390, MDP0000181414, MDP0000147939,
MDP0000257671, MDP0000146449, MDP0000244230, MDP0000223038, MDP0000264773, MDP0000154356, MDP0000282305, MDP0000261821, MDP0000856775, MDP0000251037, MDP0000220630, MDP0000236328, MDP0000687155, MDP0000157029, MDP0000179306, MDP0000888429, MDP0000333744, MDP0000294564, MDP0000251447, MDP0000491119, MDP0000754445, MDP0000138669, MDP0000452677, MDP0000306712, MDP0000408787,
MDP0000154013, MDP0000820273, MDP0000190316, MDP0000142243, MDP0000793089, MDP0000361234, MDP0000192796, MDP0000301533, MDP0000688645, MDP0000166111, MDP0000631736, MDP0000296383, MDP0000425955, MDP0000746621, MDP0000174368, MDP0000172342, MDP0000319154, MDP0000188113, MDP0000643287, MDP0000215219, MDP0000229910, MDP0000928829, MDP0000228483, MDP0000620459, MDP0000584172,
MDP0000130108, MDP0000210334, MDP0000192506, MDP0000170708, MDP0000196515, MDP0000687064, MDP0000658055, MDP0000262811, MDP0000193479, MDP0000181883, MDP0000132395, MDP0000167378, MDP0000754021, MDP0000232001, MDP0000211698, MDP0000153023, MDP0000237536, MDP0000157113, MDP0000245640, MDP0000460433, MDP0000153859, MDP0000199795, MDP0000126801, MDP0000133203, MDP0000783120,
MDP0000303363, MDP0000145305, MDP0000556427, MDP0000314729, MDP0000225062, MDP0000307451, MDP0000262098, MDP0000320418, MDP0000273265, MDP0000221922, MDP0000255796, MDP0000233640, MDP0000248098, MDP0000709488, MDP0000851695, MDP0000728228, MDP0000196982, MDP0000431106, MDP0000203838, MDP0000755113, MDP0000897125, MDP0000264529, MDP0000243157, MDP0000124943, MDP0000300149
